L-threonine biosynthesis in Segatella baroniae F0067

Class: Amino-acid biosynthesis. Proteins placed by automatic annotation (unreviewed entries).

Sub-pathway: L-threonine from L-aspartate
Step 1 of 5: aspartate kinase (EC 2.7.2.4). Genes: HMPREF9135_0896 (U2P2I3)
  L-aspartate + ATP = 4-phospho-L-aspartate + ADP [RHEA:23776]
Step 1 of 5: aspartate kinase (EC 2.7.2.4); homoserine dehydrogenase (EC 1.1.1.3). Genes: HMPREF9135_2351 (U2NMH1)
  L-aspartate + ATP = 4-phospho-L-aspartate + ADP [RHEA:23776]
  L-homoserine + NAD(+) = L-aspartate 4-semialdehyde + NADH + H(+) [RHEA:15757]
  L-homoserine + NADP(+) = L-aspartate 4-semialdehyde + NADPH + H(+) [RHEA:15761]
Step 2 of 5: aspartate-semialdehyde dehydrogenase (EC 1.2.1.11). Genes: asd (HMPREF9135_0831, U2P561)
  L-aspartate 4-semialdehyde + phosphate + NADP(+) = 4-phospho-L-aspartate + NADPH + H(+) [RHEA:24284]
Step 5 of 5: threonine synthase (EC 4.2.3.1). Genes: thrC (HMPREF9135_2349, U2QKD6)
  O-phospho-L-homoserine + H2O = L-threonine + phosphate [RHEA:10840]
